One carbon pool by folate - Anaerolineaceae bacterium oral taxon 439
KEGG pathway abao00670
Organism: Anaerolineaceae bacterium oral taxon 439 (Prokaryotes > Bacteria > Chloroflexota > unclassified Anaerolineaceae)
Projected from a reference pathway through KEGG orthologs, so not all of it need apply to this organism.
Class: Metabolism > Metabolism of cofactors and vitamins

## C1-unit interconversion, prokaryotes (module M00140, partly present)
(1) Tetrahydrofolate <=> 5,10-Methylenetetrahydrofolate. 5,10-Methylenetetrahydrofolate + Glycine + H2O <=> Tetrahydrofolate + L-Serine (R00945, EC 2.1.2.1). Catalysed by glycine hydroxymethyltransferase: BEQ56_09100.
(2) 5,10-Methylenetetrahydrofolate <=> 5,10-Methenyltetrahydrofolate. 5,10-Methylenetetrahydrofolate + NADP+ <=> 5,10-Methenyltetrahydrofolate + NADPH (R01220, EC 1.5.1.5). Catalysed by methylenetetrahydrofolate dehydrogenase (NADP+) / methenyltetrahydrofolate cyclohydrolase: BEQ56_12260.
(3) 5,10-Methenyltetrahydrofolate <=> 10-Formyltetrahydrofolate. 5,10-Methenyltetrahydrofolate + H2O <=> 10-Formyltetrahydrofolate + H+ (R01655, EC 3.5.4.9). Catalysed by methylenetetrahydrofolate dehydrogenase (NADP+) / methenyltetrahydrofolate cyclohydrolase: BEQ56_12260.
(4) 10-Formyltetrahydrofolate <=> Tetrahydrofolate. Reaction R00943. No gene is listed for this step.

## Further reactions
- 5-Methyltetrahydrofolate <=> Tetrahydrofolate. 5-Methyltetrahydrofolate + L-Homocysteine <=> Tetrahydrofolate + L-Methionine (R00946, EC 2.1.1.13). Catalysed by 5-methyltetrahydrofolate--homocysteine methyltransferase: BEQ56_00500.
- Folinic acid => 5,10-Methenyltetrahydrofolate. ATP + Folinic acid + H+ <=> ADP + Orthophosphate + 5,10-Methenyltetrahydrofolate (R02301, EC 6.3.3.2). Catalysed by glutamate formiminotransferase / 5-formyltetrahydrofolate cyclo-ligase: BEQ56_10165.
- 5-Formiminotetrahydrofolate <=> Tetrahydrofolate. 5-Formiminotetrahydrofolate + L-Glutamate <=> Tetrahydrofolate + N-Formimino-L-glutamate (R02287, EC 2.1.2.5). Catalysed by glutamate formiminotransferase / 5-formyltetrahydrofolate cyclo-ligase: BEQ56_10165.
- Folinic acid => Tetrahydrofolate. Folinic acid + L-Glutamate <=> Tetrahydrofolate + N-Formyl-L-glutamate (R03189, EC 2.1.2.5). Catalysed by glutamate formiminotransferase / 5-formyltetrahydrofolate cyclo-ligase: BEQ56_10165.
- 10-Formyltetrahydrofolate => Tetrahydrofolate. L-Methionyl-tRNA + 10-Formyltetrahydrofolate <=> Tetrahydrofolate + N-Formylmethionyl-tRNA (R03940, EC 2.1.2.9). Catalysed by methionyl-tRNA formyltransferase: BEQ56_05960.
